L-histidine biosynthesis in Galactobacter valiniphilus

Class: Amino-acid biosynthesis. Proteins placed by automatic annotation (unreviewed entries).

Sub-pathway: L-histidine from 5-phospho-alpha-D-ribose 1-diphosphate
Step 1 of 9: ATP phosphoribosyltransferase (EC 2.4.2.17). Genes: hisG (DWB68_11075, A0A399J848)
  1-(5-phospho-beta-D-ribosyl)-ATP + diphosphate = 5-phospho-alpha-D-ribose 1-diphosphate + ATP [RHEA:18473]
Step 2 of 9: phosphoribosyl-ATP diphosphatase (EC 3.6.1.31). Genes: hisE (DWB68_11070, A0A399JCE6)
  1-(5-phospho-beta-D-ribosyl)-ATP + H2O = 1-(5-phospho-beta-D-ribosyl)-5'-AMP + diphosphate + H(+) [RHEA:22828]
Step 3 of 9: phosphoribosyl-AMP cyclohydrolase (EC 3.5.4.19); phosphoribosyl-ATP diphosphatase (EC 3.6.1.31). Genes: hisI (DWB68_11090, A0A399JGV2)
  1-(5-phospho-beta-D-ribosyl)-5'-AMP + H2O = 1-(5-phospho-beta-D-ribosyl)-5-[(5-phospho-beta-D-ribosylamino)methylideneamino]imidazole-4-carboxamide [RHEA:20049]
  1-(5-phospho-beta-D-ribosyl)-ATP + H2O = 1-(5-phospho-beta-D-ribosyl)-5'-AMP + diphosphate + H(+) [RHEA:22828]
Step 4 of 9: 1-(5-phosphoribosyl)-5-[(5-phosphoribosylamino)methylideneamino]imidazole-4-carboxamide isomerase (EC 5.3.1.16). Genes: hisA (DWB68_12240, A0A399JBS4)
  1-(5-phospho-beta-D-ribosyl)-5-[(5-phospho-beta-D-ribosylamino)methylideneamino]imidazole-4-carboxamide = 5-[(5-phospho-1-deoxy-D-ribulos-1-ylimino)methylamino]-1-(5-phospho-beta-D-ribosyl)imidazole-4-carboxamide [RHEA:15469]
Step 5 of 9: imidazole glycerol-phosphate synthase (EC 4.3.2.10). Genes: hisF (DWB68_11080, A0A399J903)
  5-[(5-phospho-1-deoxy-D-ribulos-1-ylimino)methylamino]-1-(5-phospho-beta-D-ribosyl)imidazole-4-carboxamide + L-glutamine = D-erythro-1-(imidazol-4-yl)glycerol 3-phosphate + 5-amino-1-(5-phospho-beta-D-ribosyl)imidazole-4-carboxamide + L-glutamate + H(+) [RHEA:24793]
Step 5 of 9: imidazole glycerol-phosphate synthase (EC 4.3.2.10); glutaminase (EC 3.5.1.2). Genes: hisH (DWB68_12235, A0A399J7M0)
  5-[(5-phospho-1-deoxy-D-ribulos-1-ylimino)methylamino]-1-(5-phospho-beta-D-ribosyl)imidazole-4-carboxamide + L-glutamine = D-erythro-1-(imidazol-4-yl)glycerol 3-phosphate + 5-amino-1-(5-phospho-beta-D-ribosyl)imidazole-4-carboxamide + L-glutamate + H(+) [RHEA:24793]
  L-glutamine + H2O = L-glutamate + NH4(+) [RHEA:15889]
Step 6 of 9: imidazoleglycerol-phosphate dehydratase (EC 4.2.1.19). Genes: hisB (DWB68_12230, A0A399J8U1)
  D-erythro-1-(imidazol-4-yl)glycerol 3-phosphate = 3-(imidazol-4-yl)-2-oxopropyl phosphate + H2O [RHEA:11040]
Step 7 of 9: histidinol-phosphate transaminase (EC 2.6.1.9). Genes: hisC (DWB68_12225, A0A399JB86)
  L-histidinol phosphate + 2-oxoglutarate = 3-(imidazol-4-yl)-2-oxopropyl phosphate + L-glutamate [RHEA:23744]
Step 8 of 9: histidinol-phosphatase (EC 3.1.3.15). Genes: hisN (DWB68_04415, A0A399JFR5)
  L-histidinol phosphate + H2O = L-histidinol + phosphate [RHEA:14465]
Step 9 of 9: histidinol dehydrogenase (EC 1.1.1.23). Genes: hisD (DWB68_04115, A0A399JBM4)
  L-histidinol + 2 NAD(+) + H2O = L-histidine + 2 NADH + 3 H(+) [RHEA:20641]
